Organism: Natronorubrum sulfidifaciens JCM 14089. Proteins placed by automatic annotation (unreviewed entries).

Sub-pathway: UDP from UMP (UMPK route)
Step 1 of 1: UMP kinase (EC 2.7.4.22). Genes: pyrH (C495_09105, L9W9V3)
  UMP + ATP = UDP + ADP [RHEA:24400]

Sub-pathway: CTP from UDP
Step 2 of 2: CTP synthase (glutamine hydrolyzing) (EC 6.3.4.2). Genes: pyrG (C495_10359, L9W4M8)
  UTP + L-glutamine + ATP + H2O = CTP + L-glutamate + ADP + phosphate + 2 H(+) [RHEA:26426]
  UTP + NH4(+) + ATP = CTP + ADP + phosphate + 2 H(+) [RHEA:16597]
  L-glutamine + H2O = L-glutamate + NH4(+) [RHEA:15889]

Pathway: CTP biosynthesis via de novo pathway (pyrimidine metabolism) in Natronorubrum sulfidifaciens JCM 14089.
